Lipid IV(A) biosynthesis in Pyramidobacter porci

Class: Glycolipid biosynthesis. Proteins placed by automatic annotation (unreviewed entries).

Sub-pathway: lipid IV(A) from (3R)-3-hydroxytetradecanoyl-[acyl-carrier-protein] and UDP-N-acetyl-alpha-D-glucosamine
Step 2 of 6: UDP-3-O-acyl-N-acetylglucosamine deacetylase (EC 3.5.1.108). Genes: lpxC (FYJ74_00905, A0A6L5Y8V3)
  a UDP-3-O-[(3R)-3-hydroxyacyl]-N-acetyl-alpha-D-glucosamine + H2O = a UDP-3-O-[(3R)-3-hydroxyacyl]-alpha-D-glucosamine + acetate [RHEA:67816]
Step 6 of 6: tetraacyldisaccharide 4'-kinase (EC 2.7.1.130). Genes: lpxK (FYJ74_00945, A0A6L5Y8T3)
  a lipid A disaccharide + ATP = a lipid IVA + ADP + H(+) [RHEA:67840]
